Organism: Olea europaea
Source: MapMan bin assignment (PLAZA 5.0)

Genes assigned to this bin (2):
- Oeu046599.1
- Oeu051187.1

MapMan bin: Cell wall organisation > hemicellulose > xylan > biosynthesis > xylosyltransferase activities > xylosyltransferase (IRX10)
Identifier: 21.2.2.1.3.2
Parent bin: Cell wall organisation > hemicellulose > xylan > biosynthesis > xylosyltransferase activities
